Listeria welshimeri serovar 6b str. SLCC5334

Carbohydrate-active enzymes of this genome, by CAZy family (locus or protein name [GenBank protein]).
Taxonomy ID: 386043
Lineage: cellular organisms; Bacteria; Bacillati; Bacillota; Bacilli; Caryophanales; Listeriaceae; Listeria; Listeria welshimeri
Glycoside Hydrolases (GH) in 44 proteins; GlycosylTransferases (GT) in 19 proteins; Carbohydrate Esterases (CE) in 3 proteins; Auxiliary Activitys (AA) in 1 proteins; Carbohydrate-Binding Modules (CBM) in 7 proteins

GH1
  lwe0018 [CAK19436.1]
  lwe0230 [CAK19648.1]
  lwe0245 [CAK19663.1]
  lwe0267 [CAK19685.1]
  lwe0275 [CAK19693.1]
  lwe0293 [CAK19711.1]
  lwe0328 [CAK19746.1]
  lwe0540 [CAK19958.1]
  lwe2708 [CAK22126.1]
  lwe2718 [CAK22136.1]
GH3
  lwe1090 [CAK20508.1]
  lwe1746 [CAK21164.1]
  lwe2727 [CAK22145.1]
GH4
  lwe0482 [CAK19900.1]
  lwe0496 [CAK19914.1]
GH13
  lwe0225 [CAK19643.1]
  lwe0226 [CAK19644.1]
  lwe0855 [CAK20273.1]
  lwe1273 [CAK20691.1]
  lwe2770 [CAK22188.1]
GH18
  lwe1902 [CAK21320.1]
GH18+CBM5
  lwe0093 [CAK19511.1]
GH23
  lwe0686 [CAK20104.1]
  lwe0781 [CAK20199.1]
GH31
  lwe0241 [CAK19659.1]
GH38
  lwe0365 [CAK19783.1]
  lwe0389 [CAK19807.1]
  lwe2034 [CAK21452.1]
  lwe2035 [CAK21453.1]
GH65
  lwe2141 [CAK21559.1]
  lwe2763 [CAK22181.1]
GH73
  lwe1056 [CAK20474.1]
  lwe1171 [CAK20589.1]
  lwe1172 [CAK20590.1]
  lwe2220 [CAK21638.1]
  lwe2541 [CAK21959.1]
GH73+CBM50+CBM50+CBM50+CBM50
  lwe2639 [CAK22057.1]
GH76
  lwe0730 [CAK20148.1]
GH94
  lwe1745 [CAK21163.1]
GH125
  lwe0726 [CAK20144.1]
  lwe2033 [CAK21451.1]
GH130
  lwe0857 [CAK20275.1]
GH170
  lwe1735 [CAK21153.1]
GT2
  lwe0489 [CAK19907.1]
  lwe0657 [CAK20075.1]
  lwe1057 [CAK20475.1]
  lwe1060 [CAK20478.1]
  lwe1063 [CAK20481.1]
  lwe2500 [CAK21918.1]
GT4
  lwe2504 [CAK21922.1]
  lwe2505 [CAK21923.1]
  lwe2640 [CAK22058.1]
GT26
  lwe2469 [CAK21887.1]
GT28
  lwe2049 [CAK21467.1]
GT51
  lwe1911 [CAK21329.1]
  lwe2246 [CAK21664.1]
GT108
  lwe0856 [CAK20274.1]
GT119
  lwe1049 [CAK20467.1]
  lwe2636 (FtsW) [CAK22054.1]
  lwe2374 [CAK21792.1]
  lwe2375 [CAK21793.1]
  lwe2635 [CAK22053.1]
CE4
  lwe0378 [CAK19796.1]
  lwe0619 [CAK20037.1]
CE9
  lwe0938 [CAK20356.1]
AA10+CBM5+CBM5
  lwe2416 [CAK21834.1]
CBM34+GH13
  lwe2146 [CAK21564.1]
CBM50
  lwe0862 [CAK20280.1]
CBM50+CBM50
  lwe2470 [CAK21888.1]
CBM50+CBM50+CBM50
  lwe0549 (IaP) [CAK19967.1]